Glycolysis / Gluconeogenesis in Nocardia huaxiensis
Subsystem of 2755382.3 (emmamglass/ProbioticsAndWomensHealth), a genome-scale metabolic model of Nocardia huaxiensis. It holds 32 reactions and 103 genes.
The model file names no subsystems; reactions are grouped by the subsystem or pathway that their identifiers have in BiGG, VMH, KEGG or MetaCyc, so a group may be only a fragment of its pathway.
The model names genes by KEGG entries, such as salx:SALLE_v1c03860. These are probably homologs, not this organism's own genes.

- Glucose-1-phosphate <-> D-glucose-6-phosphate in the cytosol. Phosphoglucomutase (EC 5.4.2.2, 5.4.2.5), encoded by salx:SALLE_v1c03860 or nsr:NS506_02588.
- D-glucose-6-phosphate <-> beta-D-Glucose 6-phosphate in the cytosol. Glucose-6-Phosphate Isomerase (EC 5.1.3.15, 5.3.1.9), encoded by sniv:SFSGTM_15350 or nah:F5544_40240 or plab:C6361_13805 or srh:BAY15_0072 or splb:SFPGR_17730.
- ATP + beta-D-Glucose <-> ADP + H+ + beta-D-Glucose 6-phosphate in the cytosol. Glucokinase (EC 2.7.1.1, 2.7.1.2), encoded by nsr:NS506_02334 or kit:CFP65_7576 or gka:GK2442 or nod:FOH10_34460 or art:Arth_0580 or nsr:NS506_03327 or myl:C3E77_01360.
- beta-D-Glucose 6-phosphate <-> D-fructose-6-phosphate in the cytosol. Glucose-6-Phosphate Isomerase (EC 5.3.1.9), encoded by sniv:SFSGTM_15350 or nah:F5544_40240 or plab:C6361_13805.
- 3-Phosphoglycerate <-> 2-Phospho-D-glycerate in the cytosol. 2-Phospho-D-glycerate 2,3-phosphomutase (EC 5.4.2.1, 5.4.2.11, 5.4.2.12), encoded by vff:VITFI_CDS0063 or mph:MLP_17010 or mtw:CQW49_16905 or vaa:AX767_06645 or noz:DMB37_07705 or nod:FOH10_21780 or ncy:NOCYR_0064 or nsr:NS506_00161 or nod:FOH10_22250 or minf:MESINF_0083.
- 2-Phospho-D-glycerate <-> H2O + Phosphoenolpyruvate in the cytosol. 14-3-2-protein (EC 4.2.1.11), encoded by pfla:Pflav_081640 or nod:FOH10_01940.
- Oxaloacetate + GTP <-> CO2 + GDP + Phosphoenolpyruvate in the cytosol. Gtp:Oxaloacetate Carboxy-Lyase (Adding Gtp;Phosphoenolpyruvate-Forming) (EC 4.1.1.32), encoded by nsr:NS506_03876 or tbz:BK011_03200 or tbm:BK010_04020 or nsr:NS506_01039.
- ADP + Phosphoenolpyruvate + H+ <-> ATP + Pyruvate in the cytosol. ATP:pyruvate 2-O-phosphotransferase (EC 2.7.1.40), encoded by mlp:MLM_2537 or nfa:NFA_18650.
- Pyruvate + TPP + H+ -> CO2 + 2-Hydroxyethyl-ThPP in the cytosol. pyruvate dehydrogenase E1 component alpha subunit (EC 1.2.4.1, 2.2.1.6, 4.1.1.1), encoded by nsr:NS506_06601 or nsr:NS506_07259 or nod:FOH10_15080 or noz:DMB37_10780 or nod:FOH10_06520 or nsr:NS506_00999 or msa:Mycsm_04004 or nod:FOH10_25305 or nod:FOH10_15075.
- Lipoamide + 2-Hydroxyethyl-ThPP <-> TPP + S-Acetyldihydrolipoamide in the cytosol. 2-(alpha-Hydroxyethyl)thiamine diphosphate:lipoamide (EC 1.2.4.1), encoded by nsr:NS506_07259 or nod:FOH10_15080 or nod:FOH10_06520 or nod:FOH10_25305 or nod:FOH10_15075.
- Dihydrolipoamide + Acetyl-CoA <-> S-Acetyldihydrolipoamide + CoA in the cytosol. DIHYDLIPACETRANS-RXN (EC 2.3.1.12), encoded by put:PT7_3152 or nsr:NS506_04414 or lmoi:VV02_03290 or ntp:CRH09_06715 or pht:BLM14_04420 or vmo:VMUT_1161 or dor:Desor_4331 or apra:G3A50_15575.
- CoA + Pyruvate + 2 Oxidizedferredoxin <-> CO2 + Acetyl-CoA + H+ + 2 Reducedferredoxin in the cytosol. pyruvate synthase (EC 1.2.7.-, 1.2.7.1), encoded by nsr:NS506_05539 or nsr:NS506_05538.
- ATP + CoA + Acetate <-> ADP + Phosphate + Acetyl-CoA in the cytosol. Acetate--Coa Ligase (Adp-Forming) (EC 6.2.1.13), encoded by tag:Tagg_0726 or psuu:Psuf_001380.
- Ethanol + NAD <-> Acetaldehyde + NADH + H+ in the cytosol. ALCOHOL-DEHYDROG-RXN (EC 1.1.1.1, 1.1.1.71), encoded by bul:BW21_1944 or lkf:DNL43_05005 or roa:Pd630_LPD04269 or bxe:Bxe_C1266 or ncl:C5F47_08205 or scl:sce0475 or lil:LA_3354 or ret:RHE_CH00460 or nad:NCTC11293_05233 or nfa:NFA_38820 or nsr:NS506_05404 or nod:FOH10_02190 or nfa:NFA_35620 or fri:FraEuI1c_4356.
- H2O + NAD + Acetaldehyde <-> NADH + Acetate + 2 H+ in the cytosol. Aldehyde Dehydrogenase, Putative (Aldh) (EC 1.2.1.3, 1.2.1.5), encoded by sld:T261_0279 or gor:KTR9_1017 or saln:SALB1_1965 or miz:BAB75_20785 or nod:FOH10_32775 or cgd:CR3_4330 or nod:FOH10_25510 or nsr:NS506_00422.
- ATP + CoA + Acetate -> PPi + AMP + Acetyl-CoA + H+ in the cytosol. Acetyl-Coa Synthetase (EC 6.2.1.1), encoded by rch:RUM_09930 or msv:Mesil_1587 or nsr:NS506_00386 or lok:Loa_02491 or tos:Theos_1269 or nod:FOH10_19245 or nsr:NS506_02708 or llm:llmg_0627 or nod:FOH10_15085.
- H2O + NADP + Acetaldehyde <-> NADPH + Acetate + 2 H+ in the cytosol. Aldehyde Dehydrogenase, Putative / Antiquitin, Putative (EC 1.2.1.3, 1.2.1.4, 1.2.1.5), encoded by nsr:NS506_04607 or nod:FOH10_18065.
- Dihydrolipoamide-E + NAD <-> Enzyme N6-(lipoyl)lysine + NADH + H+ in the cytosol. Enzyme N6-(Dihydrolipoyl)Lysine:Nad+ Oxidoreductase; Dihydrolipoyl Dehydrogenase (EC 1.8.1.4), encoded by lpil:LIP_0199 or dru:Desru_3401 or nsr:NS506_00253.
- ATP + 3-Phosphoglycerate <-> ADP + 1,3-Bisphospho-D-glycerate in the cytosol. 3-PGK (EC 2.7.2.3), encoded by dsd:GD606_04755 or nsr:NS506_04155.
- NAD + Phosphate + Glyceraldehyde3-phosphate <-> NADH + H+ + 1,3-Bisphospho-D-glycerate in the cytosol. 3-phosphoglyceraldehyde dehydrogenase (EC 1.2.1.12, 1.2.1.59), encoded by nod:FOH10_06625 or nsr:NS506_04154.
- Pyrroloquinoline-quinone + Ethanol -> Acetaldehyde + PQQH2 in the cytosol. Ethanol:Cytochrome C Oxidoreductase (EC 1.1.2.8), encoded by abas:ACPOL_2504.
- ITP + Oxaloacetate -> IDP + CO2 + Phosphoenolpyruvate in the cytosol. Itp:Oxaloacetate Carboxy-Lyase (Adding Itp; Phosphoenolpyruvate-Forming) (EC 4.1.1.32), encoded by nsr:NS506_03876 or tbz:BK011_03200 or tbm:BK010_04020 or nsr:NS506_01039.
- H2O + Glucose-1-phosphate -> Phosphate + ALPHA-D-GLUCOSE in the cytosol. Alpha-D-Glucose-1-Phosphate Phosphohydrolase (EC 3.1.3.10), encoded by tsc:TSC_c21460.
- ATP + ALPHA-D-GLUCOSE <-> ADP + H+ + 6-O-phosphonato-alpha-D-glucopyranose in the cytosol. ATP:alpha-D-glucose 6-phosphotransferase (EC 2.7.1.1, 2.7.1.2), encoded by nsr:NS506_02334 or kit:CFP65_7576 or gka:GK2442 or nod:FOH10_34460 or art:Arth_0580 or nsr:NS506_03327 or myl:C3E77_01360.
- 6-O-phosphonato-alpha-D-glucopyranose <-> 6-O-phosphonato-beta-D-fructofuranose in the cytosol. RXN-6182 (EC 5.3.1.9), encoded by sniv:SFSGTM_15350 or nah:F5544_40240 or plab:C6361_13805.
- 1,6-di-O-phosphonato-beta-D-fructofuranose + H2O <-> Phosphate + 6-O-phosphonato-beta-D-fructofuranose in the cytosol. D-fructose 1,6-diphosphatase (EC 3.1.3.11), encoded by nod:FOH10_02525 or nod:FOH10_13425.
- ATP + 6-O-phosphonato-beta-D-fructofuranose <-> ADP + H+ + 1,6-di-O-phosphonato-beta-D-fructofuranose in the cytosol. 6-phosphofructokinase (EC 2.7.1.11), encoded by nod:FOH10_21945 or nsr:NS506_04416.
- 1,6-di-O-phosphonato-beta-D-fructofuranose <-> Glycerone-phosphate + Glyceraldehyde3-phosphate in the cytosol. 1,6-Diphosphofructose aldolase (EC 4.1.2.13), encoded by nsr:NS506_02336 or nsr:NS506_01135.
- Glyceraldehyde3-phosphate <-> Glycerone-phosphate in the cytosol. Triosephosphate Isomerase (EC 5.3.1.1), encoded by nsr:NS506_04156.
- Protein N-pros-phosphohistidine + ALPHA-D-GLUCOSE <-> Protein histidine + 6-O-phosphonato-alpha-D-glucopyranose in the cytosol. Protein-N(pai)-phosphohistidine:sugar N(pai)-phosphotransferase (EC 2.7.1.69), encoded by nsr:NS506_04217.
- Salicin + Protein N-pros-phosphohistidine <-> Salicin-6P + Protein histidine in the cytosol. Protein-N(pai)-phosphohistidine:sugar N(pai)-phosphotransferase (EC 2.7.1.69), encoded by nsr:NS506_04217.
- Ursin + Protein N-pros-phosphohistidine <-> Arbutin-6P + Protein histidine in the cytosol. Protein-N(pai)-phosphohistidine:sugar N(pai)-phosphotransferase (EC 2.7.1.69), encoded by nsr:NS506_04217.